Ergosterol biosynthesis in Protomyces lactucae-debilis

Class: Steroid metabolism. Proteins placed by automatic annotation (unreviewed entries).

Other members. Genes: BCR37DRAFT_403721 (A0A1Y2EVW2)
